Organism: Manihot esculenta
Source: MapMan bin assignment (MapMan store resource 540)

Genes assigned to this bin (9):
LOC110603828, LOC110604151, LOC110609611, LOC110610413, LOC110612953, LOC110613977, LOC110616224, LOC110626952, manes.18g017000

MapMan bin: Solute transport > primary active transport > V-type ATPase complex > membrane V0 subcomplex > subunit c
Identifier: 24.1.1.1.2
Parent bin: Solute transport > primary active transport > V-type ATPase complex > membrane V0 subcomplex
